Organism: Brassica rapa. Proteins placed by automatic annotation (unreviewed entries).

Sub-pathway: 5-aminolevulinate from L-glutamyl-tRNA(Glu)
Step 1 of 2: glutamyl-tRNA reductase (EC 1.2.1.70). Genes: Bra019789 (M4DTE6), Bra027877 (M4EGG3), Bra033776 (M4EY85), Bra035447 (M4F2Z7), BRAPAZ1V2_A09P19960.2 (A0A3P5YEA1), Bra031690 (A0A3P5YSY5), BRAPAZ1V2_A06P09330.2 (A0A3P5YXS6), BRAPAZ1V2_A01P31930.2 (A0A3P5ZPR7), BRAPAZ1V2_A01P26640.2 (A0A8D9GWV3)
  (S)-4-amino-5-oxopentanoate + tRNA(Glu) + NADP(+) = L-glutamyl-tRNA(Glu) + NADPH + H(+) [RHEA:12344]
Step 2 of 2: glutamate-1-semialdehyde 2,1-aminomutase (EC 5.4.3.8). Genes: Bra035836 (M4F436), Bra038646 (M4FC30), BRAPAZ1V2_A06P37380.2 (A0A3P5Z2T8)
  (S)-4-amino-5-oxopentanoate = 5-aminolevulinate [RHEA:14265]

Sub-pathway: coproporphyrinogen-III from 5-aminolevulinate
Step 1 of 4: porphobilinogen synthase (EC 4.2.1.24). Genes: Bra016270 (M4DIE3), Bra017892 (M4DN05), Bra036945 (M4F785), BRAPAZ1V2_A07P38500.2 (A0A3P6BZP0)
  2 5-aminolevulinate = porphobilinogen + 2 H2O + H(+) [RHEA:24064]
Step 3 of 4: uroporphyrinogen-III synthase (EC 4.2.1.75). Genes: Bra007749 (M4CU55), BRAPAZ1V2_A09P67760.2 (A0A3P5Y6U8)
  hydroxymethylbilane = uroporphyrinogen III + H2O [RHEA:18965]
Step 4 of 4: uroporphyrinogen decarboxylase (EC 4.1.1.37). Genes: Bra016989 (M4DKG0), Bra027294 (M4EET2), BRAPAZ1V2_A05P40590.2 (A0A3P5YXR9), BRAPAZ1V2_A04P32160.2 (A0A3P6CSH5)
  uroporphyrinogen III + 4 H(+) = coproporphyrinogen III + 4 CO2 [RHEA:19865]

Sub-pathway: protoporphyrinogen-IX from coproporphyrinogen-III (O2 route)
Step 1 of 1: coproporphyrinogen oxidase (EC 1.3.3.3). Genes: Bra032550 (M4EUR8), Bra033402 (M4EX67), BRAPAZ1V2_A10P02080.2 (A0A3P6D1Y1), BRAPAZ1V2_A09P80960.2 (A0A8D9G4B6)
  coproporphyrinogen III + O2 + 2 H(+) = protoporphyrinogen IX + 2 CO2 + 2 H2O [RHEA:18257]

Sub-pathway: protoporphyrin-IX from protoporphyrinogen-IX
Step 1 of 1: protoporphyrinogen oxidase (EC 1.3.3.4). Genes: Bra008772 (M4CX25), Bra033317 (M4EWY2), BRAPAZ1V2_A10P25260.2 (A0A397XNP2), BRAPAZ1V2_A10P01150.2 (A0A3P6CVK7)
  protoporphyrinogen IX + 3 O2 = protoporphyrin IX + 3 H2O2 [RHEA:25576]

Not placed at a step:
Other members. Genes: Bra005980 (M4CP42), Bra009334 (M4CYN7), Bra028666 (M4EIQ1), BRAPAZ1V2_A03P03670.2 (A0A3P6A188), BRAPAZ1V2_A02P02930.2 (A0A3P6A695), BRAPAZ1V2_A10P29480.2 (A0A3P6D0H7), BRAPAZ1V2_A09P08750.2 (A0A8D9CSK9), BRAPAZ1V2_A09P77910.2 (A0A8D9D3Q3)

Pathway: protoporphyrin-IX biosynthesis (porphyrin-containing compound metabolism) in Brassica rapa.
